Cellular respiration > oxidative phosphorylation > NADH dehydrogenase complex > module N (electron input) > component NQO2
Brachypodium distachyon, MapMan bin assignment (PLAZA 5.0)

Identifier: 2.4.1.1.2
Parent bin: Cellular respiration > oxidative phosphorylation > NADH dehydrogenase complex > module N (electron input)

Genes assigned to this bin (1):
- LOC100845688 (NADH dehydrogenase [ubiquinone] flavoprotein 2, mitochondrial)
